Methylglyoxal Metabolism in Limnoraphis robusta CS 951
Subsystem of EMBL GEMs Limnoraphis robusta CS 951, a genome-scale metabolic model of Limnoraphis robusta CS 951. It holds 3 reactions and 7 genes.
The model file names no subsystems; reactions are grouped by the subsystem or pathway that their identifiers have in BiGG, VMH, KEGG or MetaCyc, so a group may be only a fragment of its pathway.

- Dihydroxyacetone phosphate => Methylglyoxal + Phosphate in the cytosol. Methylglyoxal synthase (EC 4.2.3.3), encoded by WP_046277889.1 (can also be spontaneous).
- H+ + Methylglyoxal + NADPH => Acetol + NADP+ in the cytosol. Aldose reductase (methylglyoxal) (EC 1.1.1.-), encoded by WP_046277764.1 or WP_046277950.1 or WP_046278551.1 or WP_082172506.1.
- Reduced glutathione + Methylglyoxal => (R)-S-Lactoylglutathione in the cytosol. Lactoylglutathione lyase (EC 4.4.1.5), encoded by WP_046276784.1 or WP_046277055.1.